Organism: Jatropha curcas

Inferred computationally, by protein orthology, from the curated rice pathway; names of forms and residue numbers follow that pathway's proteins.

Steps (the source gives no order; links and order are inferred where one step's product is used by another):

Reaction 1: Expression of bZIP23 (ABA-dependent)
Outputs: Homologues of bZIP23
Compartment: nucleoplasm
Activated by: ABA
Where:
  Homologues of bZIP23 = any of JcCA0032471.10, JcCB0096461.10
  ABA = (+)-abscisate
Followed by: step 2

Reaction 2: Expression of TOC1 (ABA-dependent)
Outputs: Homologues of TOC1
Compartment: nucleoplasm
Activated by: Homologues of bZIP23
Where:
  Homologues of TOC1 = any of JcCB0428641.10, JcCA0151951.10
Followed by: step 4

Reaction 3: Expression of Ehd2 (ABA-dependent)
Outputs: Homologues of Ehd2
Compartment: nucleoplasm
Where:
  Homologues of Ehd2 = any of JcCA0075511.30, JcCB0982161.10, JcCB0124301.10, JcCB0004021.10, JcCB0747431.10, JcCB0290191.10, JcCA0071361.10, JcCA0259521.10
Followed by: step 4

Reaction 4: Expression of florigens (ABA-dependent)
Outputs: JcCB0076221.10
Compartment: nucleoplasm
Activated by: Homologues of Ehd2 | Homologues of TOC1

Reaction 5: Expression of PhyB (ABA-dependent)
Outputs: JcCA0141551.10
Compartment: nucleoplasm
Inhibited by: ABA
Followed by: step 6

Reaction 6: Expression of Ehd1 (ABA-dependent)
Outputs: Homologues of Ehd1
Compartment: nucleoplasm
Inhibited by: JcCA0141551.10
Where:
  Homologues of Ehd1 = any of JcCB0389821.10, JcCA0152621.10, JcCB0224601.10, JcCB0575821.10, JcCB0128761.10, JcCB0104791.10

Participating genes (20): JcCA0032471.10, JcCA0071361.10, JcCA0075511.30, JcCA0141551.10, JcCA0151951.10, JcCA0152621.10, JcCA0259521.10, JcCB0004021.10, JcCB0076221.10, JcCB0096461.10, JcCB0104791.10, JcCB0124301.10, JcCB0128761.10, JcCB0224601.10, JcCB0290191.10, JcCB0389821.10, JcCB0428641.10, JcCB0575821.10, JcCB0747431.10, JcCB0982161.10

Name of the pathway: Drought escape (DE) via ABA-dependent pathway
Plant Reactome R-JCU-9928995

Part of: Mild drought